MapMan bin: Solute transport > channels > VIC superfamily > voltage-gated potassium cation channel (TPK/KCO)
Species: Oryza sativa ssp. indica
Database: MapMan bin assignment (PLAZA 5.0)
Identifier: 24.3.2.3
Parent bin: Solute transport > channels > VIC superfamily

Genes assigned to this bin (4):
- OsR498G0101820800.01
- OsR498G0307058800.01
- OsR498G0713377900.01
- OsR498G0917020200.01
